Organism: Beta vulgaris
Source: MapMan bin assignment (PLAZA 5.0)

Genes assigned to this bin (18):
EL10Ac1g02219, EL10Ac1g02220, EL10Ac1g02222, EL10Ac2g03379, EL10Ac3g07176, EL10Ac4g09025, EL10Ac4g10177, EL10Ac5g11013, EL10Ac5g11014, EL10Ac5g11015, EL10Ac5g11449, EL10Ac5g11713, EL10Ac6g15670, EL10Ac7g16498, EL10Ac7g16501, EL10Ac8g20248, EL10Ac9g21455, EL10As7g23819

MapMan bin: Phytohormone action > signalling peptides > CRP (cysteine-rich-peptide) category > GASA/GAST-peptide activity > GASA-precursor polypeptide
Identifier: 11.10.2.1.1
Parent bin: Phytohormone action > signalling peptides > CRP (cysteine-rich-peptide) category > GASA/GAST-peptide activity
